Myo-inositol degradation into acetyl-CoA in Paenibacillus rhizosphaerae

Class: Polyol metabolism. Proteins placed by automatic annotation (unreviewed entries).

Sub-pathway: acetyl-CoA from myo-inositol
Step 5 of 7: 5-dehydro-2-deoxygluconokinase (EC 2.7.1.92). Genes: iolC (BK138_04720, A0A1R1F1A7)
  5-dehydro-2-deoxy-D-gluconate + ATP = 6-phospho-5-dehydro-2-deoxy-D-gluconate + ADP + H(+) [RHEA:13497]
Step 7 of 7: methylmalonate-semialdehyde dehydrogenase (CoA acylating) (EC 1.2.1.27). Genes: iolA (BK138_04715, A0A1R1F1G4)
  2-methyl-3-oxopropanoate + NAD(+) + CoA + H2O = propanoyl-CoA + hydrogencarbonate + NADH + H(+) [RHEA:20804]
  3-oxopropanoate + NAD(+) + CoA + H2O = hydrogencarbonate + acetyl-CoA + NADH + H(+) [RHEA:76615]
